AMP biosynthesis via de novo pathway in Shewanella halifaxensis HAW-EB4

Class: Purine metabolism. Proteins placed by automatic annotation (unreviewed entries).

Sub-pathway: AMP from IMP
Step 2 of 2: adenylosuccinate lyase (EC 4.3.2.2). Genes: Shal_1713 (B0TQ00)
  N(6)-(1,2-dicarboxyethyl)-AMP = fumarate + AMP [RHEA:16853]
  (2S)-2-[5-amino-1-(5-phospho-beta-D-ribosyl)imidazole-4-carboxamido]succinate = 5-amino-1-(5-phospho-beta-D-ribosyl)imidazole-4-carboxamide + fumarate [RHEA:23920]
